Organism: Granulicella sibirica. Proteins placed by automatic annotation (unreviewed entries).

Sub-pathway: glycine from L-threonine
Step 1 of 2: L-threonine 3-dehydrogenase (EC 1.1.1.103). Genes: tdh (GRAN_2593, A0A4Q0T2M0)
  L-threonine + NAD(+) = (2S)-2-amino-3-oxobutanoate + NADH + H(+) [RHEA:13161]

Pathway: L-threonine degradation via oxydo-reductase pathway (amino-acid degradation) in Granulicella sibirica.
